DTTP biosynthesis in Corallococcus exiguus

Class: Pyrimidine metabolism. Proteins placed by automatic annotation (unreviewed entries).

Member: thymidylate synthase (EC 2.1.1.45). Genes: thyA (GTZ93_14165, A0A7X4Y8R4)
  dUMP + (6R)-5,10-methylene-5,6,7,8-tetrahydrofolate = 7,8-dihydrofolate + dTMP [RHEA:12104]
